Organism: Ananas comosus
Source: MapMan bin assignment (PLAZA 5.0)

Genes assigned to this bin (1):
- LOC109727692 (DNA-directed RNA polymerases II, IV and V subunit 8B-like)

MapMan bin: RNA biosynthesis > DNA-dependent RNA polymerase (Pol) complexes > Pol I-V shared regulatory components > subunit 8
Identifier: 15.1.6.6
Parent bin: RNA biosynthesis > DNA-dependent RNA polymerase (Pol) complexes > Pol I-V shared regulatory components
